Phenylalanine metabolism in Ciona intestinalis
Subsystem of Path2Models BMID000000140496, a genome-scale metabolic model of Ciona intestinalis. It holds 11 reactions and 13 genes.
The model assigns no subsystems; reactions are grouped by the KEGG pathway of their KEGG reaction, so a group may be only a fragment of its pathway. Arrows are two-way because the pipeline did not curate directions.

reaction | equation | compartment | EC | gene rule | PMID
L-phenylalanine carboxy-lyase (phenylethylamine-forming) | H(+) + L-phenylalanine <-> CO(2) + phenylethylamine | intracellular | 4.1.1.28, 4.1.1.53 | hdcl | -
L-Phenylalanine:oxygen 2-oxidoreductase (decarboxylating) | dioxygen + L-phenylalanine <-> CO(2) + 2-phenylacetamide | intracellular | 1.11.1.21, 1.11.1.7 | LOC100175292 or LOC100177610 | -
Phenethylamine:oxygen oxidoreductase (deaminating) | H2O + dioxygen + phenylethylamine <-> NH4(+) + hydrogen peroxide + phenylacetaldehyde | intracellular | 1.4.3.21, 1.4.3.22, 1.4.3.4, 1.4.3.6 | LOC100178944 | -
L-phenylalanine:NAD+ oxidoreductase (deaminating) | H2O + NAD(+) + L-phenylalanine <-> H(+) + NADH(2-) + NH4(+) + keto-phenylpyruvate | intracellular | 1.4.1.20, 1.4.1.9 | LOC100179315 or LOC100183684 or LOC100184965 | -
(S)-3-hydroxyacyl-CoA:NAD+ oxidoreductase | H(+) + NADH(2-) + 3-oxoadipyl-CoA(5-) <-> 3-hydroxyadipyl-CoA + NAD(+) | intracellular | 1.1.1.157, 1.1.1.35 | LOC100182913 or LOC100187496 | -
(3S)-3-hydroxyacyl-CoA hydro-lyase | H2O + 2,3-didehydroadipoyl-CoA <-> 3-hydroxyadipyl-CoA | intracellular | 4.2.1.17 | LOC100181980 or LOC100182913 or LOC100186995 | -
L-Phenylalanine:oxygen oxidoreductase (deaminating) | H2O + dioxygen + L-phenylalanine <-> NH4(+) + keto-phenylpyruvate + hydrogen peroxide | intracellular | 1.4.3.2 | LOC100179315 or LOC100183684 or LOC100184965 | -
L-Phenylalanine:2-oxoglutarate aminotransferase | 2-oxoglutarate + L-phenylalanine <-> keto-phenylpyruvate + L-glutamate | intracellular | 2.6.1.1, 2.6.1.24, 2.6.1.42, 2.6.1.5, 2.6.1.57, 2.6.1.58, 2.6.1.60, 2.6.1.7, 2.6.1.9 | LOC100183684 or LOC100179315 or LOC100184965 | -
Phenylpyruvate keto-enol-isomerase | keto-phenylpyruvate <-> keto-phenylpyruvate | intracellular | 5.3.2.1 | 100175627 | -
L-phenylalanine:pyruvate aminotransferase | pyruvate + L-phenylalanine <-> keto-phenylpyruvate + L-alanine zwitterion | intracellular | 2.6.1.58 | LOC100179315 or LOC100183684 or LOC100184965 | -
L-Phenylalanine,tetrahydrobiopterin:oxygen oxidoreductase (4-hydroxylating) | 5,6,7,8-tetrahydrobiopterin + dioxygen + L-phenylalanine <-> H2O + D-erythro-7,8-dihydrobiopterin + L-tyrosine zwitterion | intracellular | 1.14.16.1 | LOC100181935 | -

Genes: hdcl, LOC100178944, LOC100183684, LOC100179315, LOC100184965, 100175627, LOC100175292, LOC100177610, LOC100181935, LOC100181980, LOC100182913, LOC100186995, LOC100187496